# Streptomycin biosynthesis - Paraconexibacter sp. AEG42_29
KEGG pathway parq00521
Organism: Paraconexibacter sp. AEG42_29 (Prokaryotes > Bacteria > Actinomycetota > Paraconexibacter)
The steps and any description are KEGG's general ones. This genome's genes are matched to them by orthology.
Only part of this genome's gene assignments is listed here.
Class: Metabolism > Biosynthesis of other secondary metabolites

Streptomycin is an aminocyclitol-aminoglycoside antibiotic produced by Streptomyces griseus. Streptomycin consists of aminocyclitol (streptidine), 6-deoxyhexose (streptose), and N-methyl-L-glucosamine moieties, which are formed by independent biosynthetic pathways. All of the moieties are derived from D-glucose. The streptidine moiety is synthesized via myo-inositol, which is then oxidized at C-1 and transaminated to give scyllo-inosamine. After phosphorylation, the compound is transamidinated by arginine. The same procedure is repeated at the C-3 position. The streptose moiety is made from D-glucose via a dTDP-glucose pathway. The exact biosynthetic route for the N-methyl-L-glucosamine moiety is unknown, though the biosynthetic gene cluster have been proposed.

dTDP-L-Rha biosynthesis, Glc-1P => dTDP-L-Rha (module M00793, complete in this genome)
Step 1: D-Glucose 1-phosphate => dTDP-glucose. Reaction R02328.
Step 2: dTDP-glucose => dTDP-4-oxo-6-deoxy-D-glucose. Reaction R06513.
Step 3: dTDP-4-oxo-6-deoxy-D-glucose <=> dTDP-4-dehydro-beta-L-rhamnose (R06514, EC 5.1.3.13). Catalysed by dTDP-4-dehydrorhamnose 3,5-epimerase: rfbC (DSM112329_04921).
Step 4: dTDP-4-dehydro-beta-L-rhamnose => dTDP-L-rhamnose. dTDP-L-rhamnose + NADP+ <=> dTDP-4-dehydro-beta-L-rhamnose + NADPH + H+ (R02777, EC 1.1.1.133). Catalysed by dTDP-4-dehydrorhamnose reductase: rmlD (DSM112329_05156).

Further reactions
D-Glucose 6-phosphate <=> 1D-myo-Inositol 3-phosphate (R07324, EC 5.5.1.4). Catalysed by myo-inositol-1-phosphate synthase: DSM112329_00246.
1D-myo-Inositol 3-phosphate => myo-Inositol. 1D-myo-Inositol 3-phosphate + H2O <=> myo-Inositol + Orthophosphate (R01187, EC 3.1.3.25). Catalysed by myo-inositol-1(or 4)-monophosphatase: suhB_1 (DSM112329_01097), suhB_2 (DSM112329_01807), cysQ (DSM112329_05205).
D-Glucose => D-Glucose 6-phosphate. ATP + D-Glucose <=> ADP + D-Glucose 6-phosphate (R00299, EC 2.7.1.2). Catalysed by glucokinase: nanK (DSM112329_00405), glkA_1 (DSM112329_04039), glkA_2 (DSM112329_04359).

Modules complete in this genome
dTDP-L-Rha biosynthesis, Glc-1P => dTDP-L-Rha (M00793)
